Guanine degradation in Crenobacter caeni

Class: Purine metabolism. Proteins placed by automatic annotation (unreviewed entries).

Sub-pathway: xanthine from guanine
Step 1 of 1: guanine deaminase (EC 3.5.4.3). Genes: guaD (GZH52_12525, A0A6B2KTN6)
  guanine + H2O + H(+) = xanthine + NH4(+) [RHEA:14665]
